# ABC transporters - Mycobacterium seoulense
KEGG pathway mseo02010
Organism: Mycobacterium seoulense (Prokaryotes > Bacteria > Actinomycetota > Mycobacterium)
Genes are placed on KEGG's reference pathway by orthology. The organism may not use every step.
Class: Environmental Information Processing > Membrane transport

Interactions and regulation (reference wiring, genes placed by orthology)
Sulfate/Thiosulfate is linked to the complex of cysA + cysW + cysT (relation type not given).
Orthophosphate is linked to the complex of pstB + pstA1 + pstC2 + pstS3 group (pstS3, pstS2_1, pstS2_2, phoS3) (relation type not given).
Lipopolysaccharide is linked to the complex of MSEO_37780 [wzt] + MSEO_37800 [wzm] (relation type not given).
Molybdate is linked to the complex of modC + modB + modA (relation type not given).
Maltose/Maltodextrin is linked to sugC/MSEO_17120 [msmX] (relation type not given).
Betaine/Choline/L-Proline is linked to the complex of proV_2 + proZ/proW + proX/MSEO_16630 [opuC]/MSEO_13190 [opuC] (relation type not given).
Galactose oligosaccharide/Cyclomaltodextrin/Maltodextrin is linked to sugC/MSEO_17120 [msmX] (relation type not given).
L-Valine/L-Leucine/L-Isoleucine is linked to MSEO_26580 [livK] (relation type not given).
Melibiose/Raffinose/Isomaltotriose is linked to sugC/MSEO_17120 [msmX] (relation type not given).
Mannitol/D-Sorbitol is linked to sugC/MSEO_17120 [msmX] (relation type not given).
Sucrose/Maltose/alpha,alpha-Trehalose is linked to sugC/MSEO_17120 [msmX] (relation type not given).
Oligopeptide is linked to the complex of dppD + dppC + dppB + dppA (relation type not given).
alpha,alpha-Trehalose/Maltose is linked to the complex of sugB + sugA + lpqY (relation type not given).
Glutathione is linked to the complex of MSEO_24990 [gsiA] + MSEO_24980 [gsiD] + MSEO_24970 [gsiC] + MSEO_25000 [gsiB] (relation type not given).
Cellobiose is linked to sugC/MSEO_17120 [msmX] (relation type not given).
alpha-1,5-L-Arabinobiose/alpha-1,5-L-Arabinotriose/alpha-1,5-L-Arabinotetraose is linked to sugC/MSEO_17120 [msmX] (relation type not given).
Chitobiose is linked to sugC/MSEO_17120 [msmX] (relation type not given).
Phospholipid is linked to the complex of mkl + yrbE3A group (yrbE3A, yrbE3B, yrbE1A_1, yrbE1B_1, yrbE4B, yrbE4A, yrbE1A_2, yrbE1B_2, MSEO_02820 [mlaE], MSEO_02830 [mlaE], MSEO_18020 [mlaE], MSEO_18030 [mlaE], MSEO_29370 [mlaE], MSEO_29380 [mlaE], MSEO_31480 [mlaE], MSEO_31490 [mlaE]) + mce1A_1 group (mce1A_1, mce3B_1, mce3C_1, mce3D_1, mce3A, mce3B_2, mce3C_2, mce3D_2, lprM_1, mce3F, mce1A_2, mce1D_1, lprK_1, mce1F_1, lprM_2, mce3D_3, mce3C_3, mce3B_3, mce2A, mce4F, lprN, mce4D, mce4C, mce4B, mce4A, mce1A_3, mce1B, mce1C, mce1D_2, lprK_2, mce1F_2, MSEO_02840 [mlaD], MSEO_02880 [mlaD], MSEO_02890 [mlaD], MSEO_16890 [mlaD], MSEO_18050 [mlaD], MSEO_18060 [mlaD], MSEO_18070 [mlaD], MSEO_29310 [mlaD], MSEO_29360 [mlaD], MSEO_31420 [mlaD], MSEO_31430 [mlaD], MSEO_31440 [mlaD], MSEO_31450 [mlaD], MSEO_31460 [mlaD], MSEO_31470 [mlaD], MSEO_18090 [mlaD], MSEO_18040 [mlaD], MSEO_18080 [mlaD]) (relation type not given).
D-Glucose/D-Mannose is linked to sugC/MSEO_17120 [msmX] (relation type not given).
Biotin is linked to MSEO_21320 [ecfT] (relation type not given).

Genes
subI (MSEO_22020): sulfate ABC transporter substrate-binding protein [K23163]
cysT (MSEO_22010): sulfate ABC transporter permease subunit CysT [K02046]
cysW (MSEO_22000): sulfate ABC transporter permease CysW [K02047]
cysA (MSEO_21990): sulfate/thiosulfate import ATP-binding protein CysA [K02045; EC 7.3.2.3]
modA (MSEO_14320): molybdate-binding protein [K02020]
modB (MSEO_14330): molybdenum transport system permease protein ModB [K02018]
modC (MSEO_14340): molybdenum import ATP-binding protein ModC [K02017; EC 7.3.2.5]
MSEO_16630: hypothetical protein [K05845]
MSEO_13190: hypothetical protein [K05845]
proX (MSEO_37100): glycine/betaine ABC transporter substrate-binding protein [K05845]
proZ (MSEO_37070): ABC transporter permease [K05846]
proW (MSEO_37080): ABC transporter permease [K05846]
proV_2 (MSEO_37090): proline/glycine betaine ABC transporter ATP-binding protein [K05847; EC 7.6.2.9]
MSEO_17120: sugar ABC transporter ATP-binding protein [K10112; EC 7.5.2.-]
sugC (MSEO_25420): trehalose import ATP-binding protein SugC [K10112; EC 7.5.2.-]
lpqY (MSEO_25450): trehalose-binding lipoprotein LpqY [K10236]
sugA (MSEO_25440): trehalose transport system permease protein SugA [K10237]
sugB (MSEO_25430): trehalose transport system permease protein SugB [K10238]
mce1A_1 (MSEO_00770): cell invasion protein [K02067]
MSEO_02840: virulence factor [K02067]
mce3B_1 (MSEO_02850): Mce family protein Mce3B [K02067]
mce3C_1 (MSEO_02860): Mce family protein Mce3C [K02067]
mce3D_1 (MSEO_02870): Mce family protein Mce3D [K02067]
MSEO_02880: mammalian cell entry protein [K02067]
MSEO_02890: mammalian cell entry protein [K02067]
mce3A (MSEO_15780): MCE-family protein MCE3A [K02067]
mce3B_2 (MSEO_15790): Mce family protein Mce3B [K02067]
mce3C_2 (MSEO_15800): Mce family protein Mce3C [K02067]
mce3D_2 (MSEO_15810): Mce family protein Mce3D [K02067]
lprM_1 (MSEO_15820): hypothetical protein [K02067]
mce3F (MSEO_15830): Mce family protein Mce3F [K02067]
mce1A_2 (MSEO_16880): cell invasion protein [K02067]
MSEO_16890: hypothetical protein [K02067]
mce1D_1 (MSEO_16900): Mce family protein Mce1D [K02067]
lprK_1 (MSEO_16910): mammalian cell entry protein [K02067]
mce1F_1 (MSEO_16920): mammalian cell entry protein [K02067]
MSEO_18050: putative MCE family protein [K02067]
MSEO_18060: putative MCE family protein [K02067]
MSEO_18070: putative MCE family protein [K02067]
MSEO_29310: mammalian cell entry protein [K02067]
lprM_2 (MSEO_29320): hypothetical protein [K02067]
mce3D_3 (MSEO_29330): Mce family protein Mce3D [K02067]
mce3C_3 (MSEO_29340): Mce family protein Mce3C [K02067]
mce3B_3 (MSEO_29350): Mce family protein Mce3B [K02067]
MSEO_29360: virulence factor [K02067]
MSEO_31420: hypothetical protein [K02067]
MSEO_31430: virulence factor Mce [K02067]
MSEO_31440: mammalian cell entry protein [K02067]
MSEO_31450: mammalian cell entry protein [K02067]
MSEO_31460: mammalian cell entry protein [K02067]
MSEO_31470: virulence factor [K02067]
mce2A (MSEO_32960): Mce family protein Mce2A [K02067]
mce4F (MSEO_33790): Mce family protein Mce4 [K02067]
lprN (MSEO_33800): lipoprotein LprN [K02067]
mce4D (MSEO_33810): mammalian cell entry protein [K02067]
mce4C (MSEO_33820): Mce family protein Mce4C [K02067]
mce4B (MSEO_33830): Mce family protein Mce4B [K02067]
mce4A (MSEO_33840): Mce family protein Mce4A [K02067]
mce1A_3 (MSEO_42490): cell invasion protein [K02067]
mce1B (MSEO_42500): mammalian cell entry protein [K02067]
mce1C (MSEO_42510): mammalian cell entry protein [K02067]
mce1D_2 (MSEO_42520): mammalian cell entry protein [K02067]
lprK_2 (MSEO_42530): lipoprotein [K02067]
mce1F_2 (MSEO_42540): mammalian cell entry protein [K02067]
MSEO_18090: putative MCE family protein [K02067]
MSEO_18040: mammalian cell entry protein [K02067]
MSEO_18080: mammalian cell entry protein [K02067]
MSEO_02820: ABC transporter permease [K02066]
MSEO_02830: ABC transporter permease [K02066]
yrbE3A (MSEO_15760): integral membrane protein [K02066]
yrbE3B (MSEO_15770): integral membrane protein [K02066]
yrbE1A_1 (MSEO_16860): membrane protein [K02066]
yrbE1B_1 (MSEO_16870): membrane protein [K02066]
MSEO_18020: ABC transporter [K02066]
MSEO_18030: ABC transporter permease [K02066]
MSEO_29370: ABC transporter permease [K02066]
MSEO_29380: ABC transporter permease [K02066]
MSEO_31480: ABC transporter permease [K02066]
MSEO_31490: ABC transporter permease [K02066]
yrbE4B (MSEO_33850): ABC transporter permease [K02066]
yrbE4A (MSEO_33860): ABC transporter permease [K02066]
yrbE1A_2 (MSEO_42470): membrane protein [K02066]
yrbE1B_2 (MSEO_42480): ABC transporter permease [K02066]
mkl (MSEO_48010): putative ribonucleotide transport ATP-binding protein mkl [K02065]
pstS3 (MSEO_48460): phosphate-binding protein PstS 3 [K02040]
pstS2_1 (MSEO_29120): phosphate-binding protein PstS 3 [K02040]
pstS2_2 (MSEO_29130): phosphate-binding protein PstS 3 [K02040]
phoS3 (MSEO_32800): phosphate-binding protein PstS [K02040]
pstC2 (MSEO_29110): phosphate transport system permease protein PstC 2 [K02037]
pstA1 (MSEO_29100): phosphate transport system permease protein PstA 1 [K02038]
pstB (MSEO_32790): phosphate import ATP-binding protein PstB [K02036; EC 7.3.2.1]
MSEO_26580: hypothetical protein [K01999]
dppA (MSEO_35600): peptide ABC transporter substrate-binding protein [K15580]
dppB (MSEO_35590): peptide ABC transporter [K15581]
dppC (MSEO_35580): peptide ABC transporter permease [K15582]
dppD (MSEO_35570): peptide ABC transporter ATP-binding protein [K10823, K15583]
MSEO_25000: hypothetical protein [K13889]
MSEO_24970: peptide ABC transporter permease [K13890]
MSEO_24980: putative peptide transport permease protein [K13891]
MSEO_24990: putative ABC transporter ATP-binding protein [K13892]
MSEO_21320: hypothetical protein [K16785]
MSEO_37800: sugar ABC transporter permease [K09690]
MSEO_37780: ABC transporter ATP-binding protein [K09691; EC 7.5.2.14]
ftsX (MSEO_02110): cell division protein FtsX [K09811]
ftsE (MSEO_02100): cell division ATP-binding protein FtsE [K09812]
irtA (MSEO_24230): iron import ATP-binding/permease protein IrtA [K14698; EC 7.-.-.-]
irtB (MSEO_24220): iron import ATP-binding/permease protein IrtB [K14699; EC 7.-.-.-]
MSEO_25080: putative ABC transporter ATP-binding protein [K18887]
MSEO_47060: hypothetical protein [K20344]
cydC (MSEO_10980): thiol reductant ABC exporter subunit CydC [K16012]
cydD (MSEO_10990): thiol reductant ABC exporter subunit CydD [K16013]
bacA_1 (MSEO_14020): vitamin B12 transport ATP-binding protein BacA [K02471]
